Nitrogen metabolism in Ziziphus jujuba

Class: Energy metabolism. Proteins placed by automatic annotation (unreviewed entries).

Member: glutamate synthase (NADH) (EC 1.4.1.14). Genes: LOC107414598 (A0A6P3ZHP8)
  2 L-glutamate + NAD(+) = L-glutamine + 2-oxoglutarate + NADH + H(+) [RHEA:13753]
